Non-phosphorylated Entner-Doudoroff pathway in Aquirhabdus parva HYN0046

Genome GCF_003351745.1 (Gammaproteobacteria); 3 of 11 orthologous groups present.

- Gdh, Glucose 1-dehydrogenase (COG1063; EC 1.1.1.47): HYN46_RS14895 (WP_114900123.1, 391 aa)
- Gld, Glucose 1-dehydrogenase (COG2303; EC 1.1.5.9): HYN46_RS07290 (WP_114898759.1, 597 aa), HYN46_RS11625 (WP_114899537.1, 536 aa), HYN46_RS11690 (WP_114899550.1, 544 aa), HYN46_RS15400 (WP_114900209.1, 529 aa)
- GntF, Gluconate kinase (COG1070; EC 2.7.1.12): HYN46_RS14950 (WP_114900134.1, 518 aa)
Not found in this genome: Gnl (COG3386), GntK (COG3265), Gad (COG4948), CutA (COG1529), CutB (COG1319), CutC (COG2080), GckA (COG2379), GarK (COG1929)
